# Homologous recombination - Triplophysa rosa
KEGG pathway tros03440
Organism: Triplophysa rosa (Eukaryotes > Animals > Fishes > Cypriniformes)
The steps and any description are KEGG's general ones. This genome's genes are matched to them by orthology.
Class: Genetic Information Processing > Replication and repair

Interactions and regulation (reference wiring, genes placed by orthology)
- rad50 binds mre11a and rbbp8.
- rad50 is linked to nbn (relation type not given).
- rbbp8 binds mre11a.
- brip1 binds topbp1.
- babam1 binds 130560500 [BRE], brcc3 and abraxas1.
- babam1 is linked to uimc1 (relation type not given).
- palb2 binds brca2.
- brca2 binds sem1.
- sycp3 inhibits brca2.

Genes
- 130559401: polyribonucleotide nucleotidyltransferase [K00962; EC 2.7.7.8]
- cdk1 (130560109): cyclin-dependent kinase 1 [K02087; EC 2.7.11.22, 2.7.11.23]
- cdk2 (130556034): cyclin-dependent kinase 2 [K02206; EC 2.7.11.22]
- mcm5 (130562239): DNA replication licensing factor MCM5 [K02209; EC 5.6.2.3]
- mcm7 (130563604): DNA replication licensing factor MCM7 isoform X1 [K02210; EC 5.6.2.3]
- mcm4 (130547348): DNA replication licensing factor MCM4 [K02212; EC 5.6.2.3]
- chek1 (130570377): serine/threonine-protein kinase CHEK1 [K02216; EC 2.7.11.1]
- pold1 (130561672): DNA polymerase delta subunit 1 [K02327; EC 2.7.7.7]
- pold2 (130568279): DNA polymerase delta subunit 2 [K02328]
- mcm2 (130548777): DNA replication licensing factor MCM2 [K02540; EC 5.6.2.3]
- mcm3l (130565694): DNA replication licensing factor MCM3 [K02541; EC 5.6.2.3]
- mcm3 (130565847): DNA replication licensing factor MCM3 [K02541; EC 5.6.2.3]
- mcm6l (130554751): DNA replication licensing factor MCM6 [K02542; EC 5.6.2.3]
- mcm6 (130556866): DNA replication licensing factor MCM6 [K02542; EC 5.6.2.3]
- rad1 (130564949): cell cycle checkpoint protein [K02830; EC 3.1.11.2]
- ssbp1 (130547891): single-stranded DNA-binding protein, mitochondrial isoform X1 [K03111]
- top3a (130561582): DNA topoisomerase III [K03165; EC 5.6.2.1]
- top3b (130566787): DNA topoisomerase III [K03165; EC 5.6.2.1]
- pold3 (130570186): DNA polymerase delta subunit 3 [K03504]
- pold4 (130553578): DNA polymerase delta subunit 4 [K03505]
- tp53 (130546879): tumor protein p53 [K04451]
- 130554163: tumor protein p53 [K04451]
- atm (130564787): serine-protein kinase ATM [K04728; EC 2.7.11.1]
- atr (130554319): serine/threonine-protein kinase ATR [K06640; EC 2.7.11.1]
- chek2 (130550715): serine/threonine-protein kinase CHEK2 [K06641; EC 2.7.11.1]
- rad17 (130571452): cell cycle checkpoint protein [K06662]
- rpa1 (130564721): replication factor A1 [K07466]
- mlh1 (130558704): DNA mismatch repair protein MLH1 [K08734]
- msh6 (130559317): DNA mismatch repair protein MSH6 [K08737]
- brca2 (130565172): breast cancer 2 susceptibility protein [K08775]
- 130561228: crossover junction endonuclease MUS81-like [K08991; EC 3.1.22.-]
- slx4 (130548976): structure-specific endonuclease subunit SLX4 (BTB/POZ domain-containing protein 12) [K10484]
- ube2nb (130547869): ubiquitin-conjugating enzyme E2Nb [K10580; EC 2.3.2.23]
- ube2na (130562594): ubiquitin-conjugating enzyme E2Na [K10580; EC 2.3.2.23]
- herc2 (130557380): E3 ubiquitin-protein ligase HERC2 isoform X1 [K10595; EC 2.3.2.26]
- rad18 (130557059): E3 ubiquitin-protein ligase RAD18 [K10627; EC 2.3.2.27]
- rnf8 (130565880): E3 ubiquitin-protein ligase RNF8 [K10667; EC 2.3.2.27]
- bard1 (130555593): BRCA1-associated RING domain protein 1 [K10683]
- ube2v2 (130547320): ubiquitin-conjugating enzyme E2 variant [K10704]
- ube2v1 (130571409): ubiquitin-conjugating enzyme E2 variant [K10704]
- topbp1 (130547389): topoisomerase (DNA) II binding protein 1 [K10728]
- recql4 (130567275): ATP-dependent DNA helicase Q4 [K10730; EC 5.6.2.4]
- rpa2 (130558666): replication factor A2 [K10739]
- rpa3 (130567031): replication factor A3 [K10740]
- dna2 (130558814): DNA replication ATP-dependent helicase/nuclease Dna2 [K10742; EC 5.6.2.3, 3.1.-.-]
- exo1 (130560484): exonuclease 1 [K10746; EC 3.1.-.-]
- lig1 (130555021): DNA ligase 1 [K10747; EC 6.5.1.1, 6.5.1.6, 6.5.1.7]
- mre11a (130565057): double-strand break repair protein MRE11 [K10865]
- rad50 (130570511): DNA repair protein RAD50 [K10866; EC 3.6.-.-]
- nbn (130557800): nibrin [K10867]
- rad51c (130546188): RAD51-like protein 2 [K10870]
- rad51d (130567007): RAD51-like protein 3 [K10871]
- rad52 (130551868): DNA repair and recombination protein RAD52 [K10873]
- rad54l (130556699): DNA repair and recombination protein RAD54 and RAD54-like protein [K10875; EC 5.6.2.-]
- rad54b (130557967): DNA repair and recombination protein RAD54B [K10877; EC 5.6.2.-]
- xrcc2 (130551099): DNA-repair protein XRCC2 [K10879]
- xrcc3 (130566010): DNA-repair protein XRCC3 [K10880]
- sem1 (130567105): 26S proteasome complex subunit SEM1 [K10881]
- fancm (130560187): fanconi anemia group M protein [K10896]
- palb2 (130553714): partner and localizer of BRCA2 [K10897]
- wrn (130550622): werner syndrome ATP-dependent helicase [K10900; EC 5.6.2.4]
- blm (130562790): bloom syndrome protein [K10901; EC 5.6.2.4]
- recql5 (130561614): ATP-dependent DNA helicase Q5 [K10902; EC 5.6.2.4]
- hus1 (130549372): HUS1 checkpoint protein [K10903]
- atrip (130548732): ATR interacting protein [K10905]
- rmi1 (130568368): RecQ-mediated genome instability protein 1 [K10990]
- rad9a (130563987): cell cycle checkpoint control protein RAD9A [K10994; EC 3.1.11.2]
- 130550541: histone H2A-like [K11251]
- 130559498: core histone macro-H2A.2 [K11251]
- pds5a (130552828): sister chromatid cohesion protein PDS5 [K11267]
- pds5b (130564926): sister chromatid cohesion protein PDS5 [K11267]
- 130550536: histone H1-like [K11275]
- 130551988: histone H1-like [K11275]
- 130551995: histone H1-like [K11275]
- 130567406: histone H1 [K11275]
- brcc3 (130570537): BRCA1/BRCA2-containing complex subunit 3 [K11864; EC 3.4.19.-]
- 130560500: BRCA1-A complex subunit BRE [K12173]
- slx1b (130555896): structure-specific endonuclease subunit SLX1 [K15078; EC 3.6.1.-]
- pif1 (130554539): ATP-dependent DNA helicase PIF1 [K15255; EC 5.6.2.3]
- gen1 (130547872): holliday junction resolvase GEN1/YEN1 [K15338; EC 3.1.-.-]
- brip1 (130564884): fanconi anemia group J protein [K15362; EC 5.6.2.3]
- rmi2 (130561565): RecQ-mediated genome instability protein 2 [K15365]
- pias4a (130549160): E3 SUMO-protein ligase PIAS4-A [K16065; EC 2.3.2.27]
- pias4b (130553864): E3 SUMO-protein ligase PIAS4b isoform X1 [K16065; EC 2.3.2.27]
- sycp3 (130551837): synaptonemal complex protein 3 isoform X1 [K19528]
- rbbp8 (130546885): DNA endonuclease RBBP8 [K20773; EC 3.1.-.-]
- abraxas1 (130570184): BRCA1-A complex subunit Abraxas [K20774]
- uimc1 (130570034): BRCA1-A complex subunit RAP80 [K20775]
- babam1 (130570923): BRISC and BRCA1-A complex member 1 [K20776]
- rnf168 (130564748): E3 ubiquitin-protein ligase RNF168 [K20779; EC 2.3.2.31]
- 130551144: mediator of DNA damage checkpoint protein 1 [K20780]
- mdc1 (130558431): mediator of DNA damage checkpoint protein 1 [K20780]
- tp53bp1 (130552698): tumor suppressor p53-binding protein 1 [K20915]
- nsmce2 (130557597): E3 SUMO-protein ligase NSE2 [K22756; EC 2.3.2.-]
- fignl1 (130559285): fidgetin-like protein 1 [K22766; EC 5.6.2.-]
- smc5 (130545892): structural maintenance of chromosomes protein 5 [K22803]
- smc6 (130554701): structural maintenance of chromosomes protein 6 [K22804]
- smc6 (130559968): structural maintenance of chromosomes protein 6 [K22804]
- spidr (130547349): DNA repair-scaffolding protein [K22806]
- nsmce1 (130560975): non-structural maintenance of chromosomes element 1 [K22817; EC 2.3.2.27]
- ndnl2 (130549563): non-structural maintenance of chromosomes element 3 [K22823]
- nsmce4a (130558961): non-structural maintenance of chromosomes element 4 [K22825]
- zswim7 (130566647): zinc finger SWIM domain-containing protein 7 [K25770]
